Carbon fixation in photosynthetic organisms - Pseudomonas solani Sm006
KEGG pathway psoa00710
Organism: Pseudomonas solani Sm006 (Prokaryotes > Bacteria > other Gammaproteobacteria > Pseudomonas)
The steps and any description are KEGG's general ones. This genome's genes are matched to them by orthology.
Class: Metabolism > Energy metabolism

Reductive pentose phosphate cycle (Calvin cycle) (module M00165, partly present)
Step 1: CO2 + D-Ribulose 1,5-bisphosphate => 3-Phospho-D-glycerate. Reaction R00024. No gene is listed for this step.
Step 2: 3-Phospho-D-glycerate => 3-Phospho-D-glyceroyl phosphate. ATP + 3-Phospho-D-glycerate <=> ADP + 3-Phospho-D-glyceroyl phosphate (R01512, EC 2.7.2.3). Catalysed by phosphoglycerate kinase: pgk (PSm6_24800).
Step 3: 3-Phospho-D-glyceroyl phosphate => D-Glyceraldehyde 3-phosphate. D-Glyceraldehyde 3-phosphate + Orthophosphate + NAD+ <=> 3-Phospho-D-glyceroyl phosphate + NADH + H+ (R01061, EC 1.2.1.12). Catalysed by glyceraldehyde 3-phosphate dehydrogenase (phosphorylating): PSm6_35670, PSm6_38990.
Step 4: D-Glyceraldehyde 3-phosphate <=> Glycerone phosphate (R01015, EC 5.3.1.1). Catalysed by triosephosphate isomerase (TIM): tpiA (PSm6_12680).
Step 5: D-Glyceraldehyde 3-phosphate + Glycerone phosphate => D-Fructose 1,6-bisphosphate. D-Fructose 1,6-bisphosphate <=> Glycerone phosphate + D-Glyceraldehyde 3-phosphate (R01068, EC 4.1.2.13). Catalysed by fructose-bisphosphate aldolase, class II: fba (PSm6_24830).
Step 6: D-Fructose 1,6-bisphosphate => D-Fructose 6-phosphate. D-Fructose 1,6-bisphosphate + H2O <=> D-Fructose 6-phosphate + Orthophosphate (R00762, EC 3.1.3.11). Catalysed by fructose-1,6-bisphosphatase I: fbp (PSm6_16280).
Step 7: D-Fructose 6-phosphate + D-Glyceraldehyde 3-phosphate <=> D-Erythrose 4-phosphate + D-Xylulose 5-phosphate (R01067, EC 2.2.1.1). Catalysed by transketolase: tktA (PSm6_24780).
Step 8: D-Erythrose 4-phosphate + Glycerone phosphate => Sedoheptulose 1,7-bisphosphate. Sedoheptulose 1,7-bisphosphate <=> Glycerone phosphate + D-Erythrose 4-phosphate (R01829, EC 4.1.2.13). Catalysed by fructose-bisphosphate aldolase, class II: fba.
Step 9: From the product of step 7: D-Erythrose 4-phosphate + D-Fructose 6-phosphate => Sedoheptulose 7-phosphate + D-Glyceraldehyde 3-phosphate. Sedoheptulose 7-phosphate + D-Glyceraldehyde 3-phosphate <=> D-Erythrose 4-phosphate + D-Fructose 6-phosphate (R08575, EC 2.2.1.2). Catalysed by transaldolase: tal (PSm6_46860).
Step 10: From the product of step 8: Sedoheptulose 1,7-bisphosphate => Sedoheptulose 7-phosphate. Reaction R01845. No gene is listed for this step.
Step 11: Sedoheptulose 7-phosphate + D-Glyceraldehyde 3-phosphate <=> D-Ribose 5-phosphate + D-Xylulose 5-phosphate (R01641, EC 2.2.1.1). Catalysed by transketolase: tktA.
Step 12: D-Ribose 5-phosphate <=> D-Ribulose 5-phosphate (R01056, EC 5.3.1.6). Catalysed by ribose 5-phosphate isomerase A: rpiA (PSm6_23670).
Step 13: From the product of step 11: D-Xylulose 5-phosphate => D-Ribulose 5-phosphate. D-Ribulose 5-phosphate <=> D-Xylulose 5-phosphate (R01529, EC 5.1.3.1). Catalysed by ribulose-phosphate 3-epimerase: rpe (PSm6_26710).
Step 14: D-Ribulose 5-phosphate => D-Ribulose 1,5-bisphosphate. Reaction R01523. No gene is listed for this step.

C4-dicarboxylic acid cycle, phosphoenolpyruvate carboxykinase type (module M00170, partly present)
Step 1: Phosphoenolpyruvate => Oxaloacetate. Orthophosphate + Oxaloacetate <=> H2O + Phosphoenolpyruvate + CO2 (R00345, EC 4.1.1.31). Catalysed by phosphoenolpyruvate carboxylase: ppc (PSm6_07890).
Step 2: Oxaloacetate <=> L-Aspartate. Reaction R00355. No gene is listed for this step.
Step 3: L-Aspartate <=> Oxaloacetate. Reaction R00355. No gene is listed for this step.
Step 4: Oxaloacetate => Phosphoenolpyruvate. ATP + Oxaloacetate <=> ADP + Phosphoenolpyruvate + CO2 (R00341, EC 4.1.1.49). Catalysed by phosphoenolpyruvate carboxykinase (ATP): pckA (PSm6_17170).

Further reactions
- (S)-Malate <=> Pyruvate + CO2. (S)-Malate + NADP+ <=> Pyruvate + CO2 + NADPH + H+ (R00216, EC 1.1.1.40). Catalysed by malate dehydrogenase (oxaloacetate-decarboxylating)(NADP+): PSm6_15790.
